A KEGG organism pathway
Organism: Akkermansia massiliensis (Prokaryotes > Bacteria > Verrucomicrobiota > Akkermansia)
Derived from the reference map by orthology, which does not show that the pathway is active here.

[Reactions]
* Acyl-carrier protein + Long-chain fatty acid <=> Long-chain acyl-[acyl-carrier protein]. ATP + Long-chain fatty acid + Acyl-carrier protein <=> AMP + Diphosphate + Long-chain acyl-[acyl-carrier protein] (R01406, EC 6.2.1.20). Catalysed by acyl-[acyl-carrier-protein]-phospholipid O-acyltransferase / long-chain-fatty-acid--[acyl-carrier-protein] ligase: J5W79_10170.
* Primary alcohol <=> Aldehyde. Primary alcohol + NAD+ <=> Aldehyde + NADH + H+ (R00623, EC 1.1.1.1). Catalysed by alcohol dehydrogenase: J5W79_11365, J5W79_12035.

Name of this pathway: Fatty acid degradation - Akkermansia massiliensis
KEGG pathway amak00071
Class: Metabolism > Lipid metabolism
